Lipid metabolism > lipid degradation > fatty acid degradation > auxiliary degradation activities > dodecenoyl-CoA isomerase
Vanilla planifolia, MapMan bin assignment (PLAZA 5.0)

Identifier: 5.7.3.5.1
Parent bin: Lipid metabolism > lipid degradation > fatty acid degradation > auxiliary degradation activities

Genes assigned to this bin (1):
- HPP92_005485
